Organism: Leuconostoc litchii. Proteins placed by automatic annotation (unreviewed entries).

Sub-pathway: 2-hydroxy-3-oxobutyl phosphate from D-ribulose 5-phosphate
Step 1 of 1: 3,4-dihydroxy-2-butanone-4-phosphate synthase (EC 4.1.99.12); GTP cyclohydrolase II (EC 3.5.4.25). Genes: ribB (ESZ47_03060, A0A6P2CM80)
  D-ribulose 5-phosphate = (2S)-2-hydroxy-3-oxobutyl phosphate + formate + H(+) [RHEA:18457]
  GTP + 4 H2O = 2,5-diamino-6-hydroxy-4-(5-phosphoribosylamino)-pyrimidine + formate + 2 phosphate + 3 H(+) [RHEA:23704]

Sub-pathway: 5-amino-6-(D-ribitylamino)uracil from GTP
Step 2 of 4: diaminohydroxyphosphoribosylaminopyrimidine deaminase (EC 3.5.4.26); 5-amino-6-(5-phosphoribosylamino)uracil reductase (EC 1.1.1.193). Genes: ribD (ESZ47_03070, A0A6P2CMF3)
  2,5-diamino-6-hydroxy-4-(5-phosphoribosylamino)-pyrimidine + H2O + H(+) = 5-amino-6-(5-phospho-D-ribosylamino)uracil + NH4(+) [RHEA:21868]
  5-amino-6-(5-phospho-D-ribitylamino)uracil + NADP(+) = 5-amino-6-(5-phospho-D-ribosylamino)uracil + NADPH + H(+) [RHEA:17845]

Sub-pathway: riboflavin from 2-hydroxy-3-oxobutyl phosphate and 5-amino-6-(D-ribitylamino)uracil
Step 1 of 2: 6,7-dimethyl-8-ribityllumazine synthase (EC 2.5.1.78). Genes: ribH (ESZ47_03055, A0A6P2CS70)
  (2S)-2-hydroxy-3-oxobutyl phosphate + 5-amino-6-(D-ribitylamino)uracil = 6,7-dimethyl-8-(1-D-ribityl)lumazine + phosphate + 2 H2O + H(+) [RHEA:26152]

Pathway: riboflavin biosynthesis (cofactor biosynthesis) in Leuconostoc litchii.
